Pathway: Polycomb repressive complex - Anopheles marshallii
KEGG pathway amrs03083
Organism: Anopheles marshallii (Eukaryotes > Animals > Insects > Diptera)
Derived from the reference map by orthology, which does not show that the pathway is active here.
Only part of this genome's gene assignments is listed here.
Class: Genetic Information Processing > Chromosome

Genes:
- 128715712: S-phase kinase-associated protein 1 [K03094]
- CkIIbeta (128707060): casein kinase II subunit beta [K03115]
- Max (128719898): Max protein [K04453]
- nej (128713669): E1A/CREB-binding protein [K04498; EC 2.3.1.48]
- Dp (128719941): transcription factor Dp-1 [K04683]
- HDAC1 (128714503): histone deacetylase 1/2 [K06067; EC 3.5.1.98]
- 128715905: transcription factor YY [K09201]
- sxc (128715799): protein O-GlcNAc transferase [K09667; EC 2.4.1.255]
- Kdm2 (128719247): F-box and leucine-rich repeat protein 10/11 [K10276; EC 1.14.11.27]
- Sce (128719239): E3 ubiquitin-protein ligase RNF1/2 [K10695; EC 2.3.2.27]
- Caf1-55 (128709089): histone-binding protein RBBP4 [K10752]
- E(z) (128715350): [histone H3]-lysine27 N-trimethyltransferase EZH2 [K11430; EC 2.1.1.356]
- 128716140: polyhomeotic-like protein 1 [K11456]
- Psc (128711586): polycomb group RING finger protein 4 [K11459]
- escl (128715168): polycomb protein EED [K11462]
- Su(z)12 (128719768): polycomb protein SUZ12 [K11463]
- Scm (128719953): sex comb on midleg-like protein 2 [K11465]
- RYBP (128715823): YY1-associated factor 2 [K11468]
- Jarid2 (128711839): protein Jumonji [K11478]
- aurB (128715440): aurora kinase B [K11479; EC 2.7.11.1]
- Pcl (128718548): metal regulatory transcription factor 2 [K11485]
- l(3)73Ah (128706868): polycomb group RING finger protein 3 [K11488]
- wap (128709293): DDB1- and CUL4-associated factor 7 [K11805]
- Usp7 (128713787): ubiquitin carboxyl-terminal hydrolase 7 [K11838; EC 3.4.19.12]
- Usp16-45 (128708105): ubiquitin carboxyl-terminal hydrolase 16/45 [K11844; EC 3.4.19.12]
- 128718344: pre-rRNA-processing protein IPI1 [K14827]
- wds (128710309): COMPASS component SWD3 [K14963]
- Hcf (128711214): host cell factor 1 [K14966]
